# Benzoate degradation - Pseudomonas amygdali
KEGG pathway pamg00362
Organism: Pseudomonas amygdali (Prokaryotes > Bacteria > other Gammaproteobacteria > Pseudomonas)
Derived from the reference map by orthology, which does not show that the pathway is active here.
Class: Metabolism > Xenobiotics biodegradation and metabolism

[Catechol ortho-cleavage, catechol => 3-oxoadipate (module M00568, complete in this genome)]
Step 1: Catechol => cis,cis-Muconate. Catechol + Oxygen <=> cis,cis-Muconate (R00817, EC 1.13.11.1). Catalysed by catechol 1,2-dioxygenase: catA (BKM19_019750).
Step 2: cis,cis-Muconate <=> (S)-5-Oxo-2,5-dihydrofuran-2-acetate (R06989, EC 5.5.1.1). Catalysed by muconate cycloisomerase: BKM19_019760.
Step 3: (S)-5-Oxo-2,5-dihydrofuran-2-acetate <=> 2-Oxo-2,3-dihydrofuran-5-acetate (R06990, EC 5.3.3.4). Catalysed by muconolactone D-isomerase: catC (BKM19_019755).
Step 4: 2-Oxo-2,3-dihydrofuran-5-acetate => 3-Oxoadipate. 2-Oxo-2,3-dihydrofuran-5-acetate + H2O <=> 3-Oxoadipate (R02991, EC 3.1.1.24). Catalysed by 3-oxoadipate enol-lactonase: pcaD (BKM19_017650), BKM19_022675.

[Further reactions]
  Cyclohexane-1-carboxylate => trans-4-Hydroxycyclohexanecarboxylate. Cyclohexane-1-carboxylate + 2 Reduced ferredoxin + Oxygen + 2 H+ <=> trans-4-Hydroxycyclohexanecarboxylate + 2 Oxidized ferredoxin + H2O (R13327, EC 1.14.15.40). Catalysed by ferredoxin, 2Fe-2S: fdx (BKM19_009130).
  4-Hydroxy-2-oxopentanoate => Acetaldehyde + Pyruvate. Acetaldehyde + Pyruvate <=> 4-Hydroxy-2-oxopentanoate (R00750, EC 4.1.3.39). Catalysed by 4-hydroxy 2-oxovalerate aldolase: BKM19_017970.
  3-Oxoadipyl-CoA => Succinyl-CoA + Acetyl-CoA. Succinyl-CoA + Acetyl-CoA <=> CoA + 3-Oxoadipyl-CoA (R00829, EC 2.3.1.16, 2.3.1.174). Catalysed by acetyl-CoA acyltransferase: fadA (BKM19_019250); 3-oxoadipyl-CoA thiolase: pcaF (BKM19_023740).
  3,4-Dihydroxybenzoate => 3-Carboxy-cis,cis-muconate. 3,4-Dihydroxybenzoate + Oxygen <=> 3-Carboxy-cis,cis-muconate (R01631, EC 1.13.11.3). Catalysed by protocatechuate 3,4-dioxygenase, alpha subunit: pcaG (BKM19_013350); protocatechuate 3,4-dioxygenase, beta subunit: pcaH (BKM19_013345).
  3-Carboxy-cis,cis-muconate => 2-Carboxy-2,5-dihydro-5-oxofuran-2-acetate. 2-Carboxy-2,5-dihydro-5-oxofuran-2-acetate <=> 3-Carboxy-cis,cis-muconate (R03307, EC 5.5.1.2). Catalysed by 3-carboxy-cis,cis-muconate cycloisomerase: BKM19_013360.
  2-Carboxy-2,5-dihydro-5-oxofuran-2-acetate <=> 2-Oxo-2,3-dihydrofuran-5-acetate. 2-Carboxy-2,5-dihydro-5-oxofuran-2-acetate <=> 2-Oxo-2,3-dihydrofuran-5-acetate + CO2 (R03470, EC 4.1.1.44). Catalysed by 4-carboxymuconolactone decarboxylase: BKM19_024555, pcaC (BKM19_013365).
  4-Hydroxybenzoate <=> 3,4-Dihydroxybenzoate. 4-Hydroxybenzoate + Oxygen + NADPH + H+ <=> 3,4-Dihydroxybenzoate + NADP+ + H2O (R01298, EC 1.14.13.2). Catalysed by p-hydroxybenzoate 3-monooxygenase: pobA (BKM19_020500).
  4-Hydroxybenzoyl-CoA => 4-Hydroxybenzoate. 4-Hydroxybenzoyl-CoA + H2O <=> 4-Hydroxybenzoate + CoA (R01301, EC 3.1.2.23). Catalysed by 4-hydroxybenzoyl-CoA thioesterase: ybgC (BKM19_010095).
  3-Hydroxypimeloyl-CoA => 3-Oxopimeloyl-CoA. 3-Hydroxypimeloyl-CoA + NAD+ <=> 3-Oxopimeloyl-CoA + NADH + H+ (R05305, EC 1.1.1.35). Catalysed by 3-hydroxyacyl-CoA dehydrogenase / enoyl-CoA hydratase / 3-hydroxybutyryl-CoA epimerase / enoyl-CoA isomerase: fadB (BKM19_019255).
  3-Oxopimeloyl-CoA => Glutaryl-CoA. 3-Oxopimeloyl-CoA + CoA <=> Glutaryl-CoA + Acetyl-CoA (R05586, EC 2.3.1.16). Catalysed by acetyl-CoA acyltransferase: fadA.
  Glutaryl-CoA => Crotonoyl-CoA. Glutaryl-CoA + Electron-transferring flavoprotein <=> Crotonoyl-CoA + Reduced electron-transferring flavoprotein + CO2 (R02488, EC 1.3.8.6). Catalysed by glutaryl-CoA dehydrogenase: BKM19_029030.
  Crotonoyl-CoA => (S)-3-Hydroxybutanoyl-CoA. (S)-3-Hydroxybutanoyl-CoA <=> Crotonoyl-CoA + H2O (R03026, EC 4.2.1.17). Catalysed by enoyl-CoA hydratase: BKM19_017775; 3-hydroxyacyl-CoA dehydrogenase / enoyl-CoA hydratase / 3-hydroxybutyryl-CoA epimerase / enoyl-CoA isomerase: fadB.
  Acetoacetyl-CoA => Acetyl-CoA. 2 Acetyl-CoA <=> CoA + Acetoacetyl-CoA (R00238, EC 2.3.1.16, 2.3.1.9). Catalysed by acetyl-CoA C-acetyltransferase: BKM19_004895, BKM19_017780, BKM19_016440, BKM19_006635; acetyl-CoA acyltransferase: fadA.

[Modules complete in this genome]
  Catechol ortho-cleavage, catechol => 3-oxoadipate (M00568)
